One subsystem of AGORA2 Rhizobium giardinii bv giardinii H152, a genome-scale metabolic model of Rhizobium giardinii bv giardinii H152, version 2.01: 39 reactions and 42 genes.

1. (R)-2,3-Dihydroxy-3-methylpentanoate:NADP+ oxidoreductase, EC 1.1.1.86
   (R)-2,3-Dihydroxy-3-methylpentanoate + Nicotinamide adenine dinucleotide phosphate ⇌ (R)-3-Hydroxy-3-methyl-2-oxopentanoate + proton + Nicotinamide adenine dinucleotide phosphate - reduced  (cytosol)
   Genes: A3AY_RS0103845
   MetaNetX MNXR83171

2. (S)-2-Aceto-2-hydroxybutanoate isomerase, EC 1.1.1.86, 5.4.99.3
   (S)-2-Aceto-2-hydroxybutanoate ⇌ (R)-3-Hydroxy-3-methyl-2-oxopentanoate  (cytosol)
   Genes: A3AY_RS0103845
   MetaNetX MNXR76597

3. (S)-2-methylbutanoyl-CoA:enzyme N6-(dihydrolipoyl)lysine S-(2-methylbutanoyl)transferase, EC 2.3.1.168
   2-methylbutanoyl-CoA(4-) + dihydrolipoamide ⇌ S-(2-Methylbutanoyl)-dihydrolipoamide + Coenzyme A  (cytosol)
   Genes: A3AY_RS0129630
   MetaNetX MNXR80058

4. 3-methylbutanoyl-CoA:enzyme N6-(dihydrolipoyl)lysine, EC 2.3.1.168
   dihydrolipoamide + Isovaleryl-CoA ⇌ S-(2-Methylbutanoyl)-dihydrolipoamide + Coenzyme A  (cytosol)
   Genes: A3AY_RS0129630
   MetaNetX MNXR80105

5. LPAMMBT2, EC 1.2.4.4
   2-Methyl-1-hydroxybutyl-TPP + lipoamide ⇌ S-(2-Methylbutanoyl)-dihydrolipoamide + Thiamine diphosphate  (cytosol)
   Genes: A3AY_RS0129620 and A3AY_RS0129625
   MetaNetX MNXR80309

6. Branched-chain alpha-keto acid dehydrogenase, E1 component, beta subunit (EC 1.2.4.4)
   3-methyl-2-oxobutanoate + proton + Thiamine diphosphate → 2-Methyl-1-hydroxypropyl-TPP + Carbon dioxide  (cytosol)
   Genes: A3AY_RS0129625 and A3AY_RS0129620
   MetaNetX MNXR75110

7. LPAMMPT, EC 1.2.4.4
   2-Methyl-1-hydroxypropyl-TPP + lipoamide ⇌ S-(2-Methylpropanoyl)-dihydrolipoamide + Thiamine diphosphate  (cytosol)
   Genes: A3AY_RS0129620 and A3AY_RS0129625
   MetaNetX MNXR80306

8. 2-methylpropanoyl-coa[c]:enzyme N6-(dihydrolipoyl)lysine, EC 2.3.1.168
   dihydrolipoamide + isobutyryl-CoA(4-) ⇌ S-(2-Methylpropanoyl)-dihydrolipoamide + Coenzyme A  (cytosol)
   Genes: A3AY_RS0129630
   MetaNetX MNXR79575

9. 3 methyl 2 oxopentanoate decarboxylase, EC 1.2.4.4
   3-methyl-2-oxopentanoate + proton + Thiamine diphosphate → 2-Methyl-1-hydroxybutyl-TPP + Carbon dioxide  (cytosol)
   Genes: A3AY_RS0129620 and A3AY_RS0129625
   MetaNetX MNXR80308

10. 4-methyl-2-oxopentanoate decarboxylase, EC 1.2.4.4
   4-methyl-2-oxopentanoate + proton + Thiamine diphosphate → 3-Methyl-1-hydroxybutyl-TPP + Carbon dioxide  (cytosol)
   Genes: A3AY_RS0129625 and A3AY_RS0129620
   MetaNetX MNXR75112

11. LPAMMBT, EC 1.2.4.4
   3-Methyl-1-hydroxybutyl-TPP + lipoamide ⇌ S-(3-Methylbutanoyl)-dihydrolipoamide + Thiamine diphosphate  (cytosol)
   Genes: A3AY_RS0129625 and A3AY_RS0129620
   MetaNetX MNXR80307

12. (S)-2-Aceto-2-hydroxybutanoate pyruvate-lyase (carboxylating), EC 2.2.1.6
   2-Oxobutanoate + Hydroxy ethyl Thiamin diphosphate ⇌ (S)-2-Aceto-2-hydroxybutanoate + Thiamine diphosphate  (cytosol)
   Genes: A3AY_RS0103690 and A3AY_RS0103695
   MetaNetX MNXR79679

13. pyruvatethiamin diphosphate acetaldehydetransferase, EC 2.2.1.6
   proton + Pyruvate + Thiamine diphosphate → Carbon dioxide + Hydroxy ethyl Thiamin diphosphate  (cytosol)
   Genes: A3AY_RS0123565 or (A3AY_RS0103690 and A3AY_RS0103695) or (A3AY_RS0107925 and A3AY_RS0107930)
   MetaNetX MNXR73600

14. 2-Acetolactate pyruvate-lyase (carboxylating), EC 2.2.1.6
   (S)-2-Acetolactate + Thiamine diphosphate ⇌ Hydroxy ethyl Thiamin diphosphate + Pyruvate  (cytosol)
   Genes: A3AY_RS0103695 and A3AY_RS0103690
   MetaNetX MNXR70454

15. Valine-pyruvate aminotransferase, reversible, EC 2.6.1.66
   Pyruvate + L-valine ⇌ 3-methyl-2-oxobutanoate + L-alanine  (cytosol)
   Genes: A3AY_RS0112000
   MetaNetX MNXR5342

16. 3-methyl-2-oxobutanoate synthase, EC 2.3.3.13, 4.1.3.12
   3-Carboxy-3-hydroxy-4-methylpentanoate + Coenzyme A + proton ⇌ 3-methyl-2-oxobutanoate + Acetyl-CoA + Water  (cytosol)
   Genes: A3AY_RS0117270
   MetaNetX MNXR3135

17. Valine Transaminase, EC 2.6.1.42, 2.6.1.6
   2-Oxoglutarate + L-valine ⇌ 3-methyl-2-oxobutanoate + L-glutamate  (cytosol)
   Genes: A3AY_RS0130620 or A3AY_RS0117525
   KEGG R01214; MetaNetX MNXR96230

18. Isoleucine Transaminase, EC 2.6.1.42
   2-Oxoglutarate + L-isoleucine ⇌ 3-methyl-2-oxopentanoate + L-glutamate  (cytosol)
   Genes: A3AY_RS0117525 or A3AY_RS0130620
   Rhea 24804; KEGG R02199; MetaNetX MNXR96228

19. Leucine Transaminase, EC 2.6.1.42, 2.6.1.6, 2.6.1.67
   2-Oxoglutarate + L-leucine ⇌ 4-methyl-2-oxopentanoate + L-glutamate  (cytosol)
   Genes: A3AY_RS0130620 or A3AY_RS0117525
   Rhea 18324; KEGG R01090; MetaNetX MNXR96229

20. Lipoamide synthase, EC 1.2.4.1
   S-Acetyldihydrolipoamide + Thiamine diphosphate → Hydroxy ethyl Thiamin diphosphate + lipoamide  (cytosol)
   Genes: A3AY_RS0107930 and A3AY_RS0107925
   MetaNetX MNXR79609

21. 3-hydroxyisobutyryl-CoA hydrolase, EC 3.1.2.4
   (S)-3-Hydroxyisobutyryl-CoA + Water → 3-hydroxy-2-methylpropanoate + Coenzyme A + proton  (cytosol)
   Genes: A3AY_RS0129640
   MetaNetX MNXR32754

22. 3 hydroxyisobutyrate dehydrogenase, EC 1.1.1.31
   3-hydroxy-2-methylpropanoate + Nicotinamide adenine dinucleotide → 2-methyl-3-oxopropanoate + proton + Nicotinamide adenine dinucleotide - reduced  (cytosol)
   Genes: (A3AY_RS0112805 or A3AY_RS0129645 or A3AY_RS0129130) or (A3AY_RS35020 or A3AY_RS0129605 or A3AY_RS37715 or A3AY_RS0102280 or A3AY_RS0114720)
   MetaNetX MNXR2960

23. methylmalonate-semialdehyde dehydrogenase, EC 1.2.1.27
   2-methyl-3-oxopropanoate + Coenzyme A + Nicotinamide adenine dinucleotide → Carbon dioxide + Nicotinamide adenine dinucleotide - reduced + Propanoyl-CoA  (cytosol)
   Genes: A3AY_RS0103225
   MetaNetX MNXR3609

24. (S)-2-methylbutanoyl-CoA:oxygen 2,3-oxidoreductase, EC 1.3.8.1
   2 2-methylbutanoyl-CoA(4-) + O2 → 2 2-methylcrotonoyl-CoA(4-) + 2 Water  (cytosol)
   Genes: A3AY_RS0129615 or A3AY_RS0114555 or A3AY_RS0114715
   MetaNetX MNXR79601

25. 3-Methylbutanoyl-CoA:(acceptor) 2,3-oxidoreductase, EC 1.3.8.4
   Flavin adenine dinucleotide oxidized + Isovaleryl-CoA ⇌ 3-methylbut-2-enoyl-CoA(4-) + Flavin adenine dinucleotide reduced  (cytosol)
   Genes: A3AY_RS0128775
   MetaNetX MNXR81484

26. Methylcrotonyl-CoA carboxylase, EC 6.4.1.4
   3-methylbut-2-enoyl-CoA(4-) + ATP + Bicarbonate ⇌ trans-3-methylglutaconyl-CoA(5-) + ADP + proton + hydrogenphosphate  (cytosol)
   Genes: A3AY_RS0128790 or (A3AY_RS0128780 and unknown gene)
   MetaNetX MNXR3438

27. (S)-3-Hydroxy-3-methylglutaryl-CoA hydro-lyase, EC 4.2.1.18
   Hydroxymethylglutaryl-CoA ⇌ trans-3-methylglutaconyl-CoA(5-) + Water  (cytosol)
   Genes: A3AY_RS0128800
   MetaNetX MNXR3519

28. acyl-CoA dehydrogenase (Isobutiryl-CoA), EC 1.3.8.1
   2 isobutyryl-CoA(4-) + O2 → 2 2-Methylprop-2-enoyl-CoA + 2 Water  (cytosol)
   Genes: A3AY_RS0129615 or A3AY_RS0114555 or A3AY_RS0114715
   MetaNetX MNXR428

29. dihydroxy-acid dehydratase (2,3-dihydroxy-3-methylbutanoate), EC 4.2.1.9
   (R)-2,3-Dihydroxy-3-methylbutanoate → 3-methyl-2-oxobutanoate + Water  (cytosol)
   Genes: A3AY_RS0122520
   MetaNetX MNXR68691

30. Dihydroxy-acid dehydratase (2,3-dihydroxy-3-methylpentanoate), EC 4.2.1.9
   (R)-2,3-Dihydroxy-3-methylpentanoate → 3-methyl-2-oxopentanoate + Water  (cytosol)
   Genes: A3AY_RS0122520
   MetaNetX MNXR79704

31. 3-isopropylmalate dehydrogenase (EC 1.1.1.85)
   3-Carboxy-2-hydroxy-4-methylpentanoate + Nicotinamide adenine dinucleotide ⇌ 3-Carboxy-4-methyl-2-oxopentanoate + proton + Nicotinamide adenine dinucleotide - reduced  (cytosol)
   Genes: A3AY_RS0127150 or A3AY_RS0124815
   MetaNetX MNXR3132

32. 3-isopropylmalate dehydratase, EC 4.2.1.33
   3-Carboxy-2-hydroxy-4-methylpentanoate ⇌ 2-Isopropylmaleate + Water  (cytosol)
   Genes: A3AY_RS0124915 or A3AY_RS0125805 or (A3AY_RS0125805 and A3AY_RS0124915)
   MetaNetX MNXR3134

33. 2-isopropylmalate hydratase, EC 4.2.1.33
   2-Isopropylmaleate + Water ⇌ 3-Carboxy-3-hydroxy-4-methylpentanoate  (cytosol)
   Genes: A3AY_RS0124915 or A3AY_RS0125805 or (A3AY_RS0125805 and A3AY_RS0124915)
   MetaNetX MNXR3133

34. ketol-acid reductoisomerase (2,3-dihydroxy-3-methylbutanoate), EC 1.1.1.86
   (R)-2,3-Dihydroxy-3-methylbutanoate + Nicotinamide adenine dinucleotide phosphate ⇌ (S)-2-Acetolactate + proton + Nicotinamide adenine dinucleotide phosphate - reduced  (cytosol)
   Genes: A3AY_RS0103845
   MetaNetX MNXR69294

35. (S)-2-Acetolactate isomerase, EC 5.4.99.3, 1.1.1.86
   (S)-2-Acetolactate ⇌ 2-Oxo-3-hydroxyisovalerate  (cytosol)
   Genes: A3AY_RS0103845
   MetaNetX MNXR74397

36. ketol-acid reductoisomerase (2,3-dihydroxy-3-methylbutanoate), EC 1.1.1.86
   (R)-2,3-Dihydroxy-3-methylbutanoate + Nicotinamide adenine dinucleotide phosphate ⇌ 2-Oxo-3-hydroxyisovalerate + proton + Nicotinamide adenine dinucleotide phosphate - reduced  (cytosol)
   Genes: A3AY_RS0103845
   MetaNetX MNXR74267

37. 2-Methylacetyl-CoA thiolase, EC 2.3.1.16
   2-methylacetoacetyl-CoA(4-) + Coenzyme A → Acetyl-CoA + Propanoyl-CoA  (cytosol)
   Genes: A3AY_RS0132835 or A3AY_RS0102270 or A3AY_RS0129610
   MetaNetX MNXR342

38. methylmalonate-semialdehyde dehydrogenase (malonic semialdehyde), EC 1.2.1.27
   Coenzyme A + 3-oxopropanoate + Nicotinamide adenine dinucleotide → Acetyl-CoA + Carbon dioxide + Nicotinamide adenine dinucleotide - reduced  (cytosol)
   Genes: A3AY_RS0103225
   MetaNetX MNXR3607

39. 3-oxoacid CoA-transferase (Succinyl-CoA: acetoacetate), EC 2.8.3.5
   Acetoacetate + Succinyl-CoA → Acetoacetyl-CoA + Succinate  (cytosol)
   Genes: (A3AY_RS0110750 or A3AY_RS0110450) or (A3AY_RS0110755 or A3AY_RS0110455)

Genes: A3AY_RS0103845, A3AY_RS0129630, A3AY_RS0129640, A3AY_RS0129625, A3AY_RS0129620, A3AY_RS0117270, A3AY_RS0103690, A3AY_RS0103695, A3AY_RS0123565, A3AY_RS0107925, A3AY_RS0107930, A3AY_RS0129615, A3AY_RS0114555, A3AY_RS0114715, A3AY_RS0128775, A3AY_RS0122520, A3AY_RS0112805, A3AY_RS0129645, A3AY_RS0129130, A3AY_RS35020, A3AY_RS0129605, A3AY_RS37715, A3AY_RS0102280, A3AY_RS0114720, A3AY_RS0117525, A3AY_RS0130620, A3AY_RS0127150, A3AY_RS0124815, A3AY_RS0124915, A3AY_RS0125805, A3AY_RS0132835, A3AY_RS0102270, A3AY_RS0129610, A3AY_RS0128790, A3AY_RS0128780, A3AY_RS0128800, A3AY_RS0103225, A3AY_RS0110750, A3AY_RS0110450, A3AY_RS0110755, A3AY_RS0110455, A3AY_RS0112000

Subsystem: Valine, leucine, and isoleucine metabolism